Molybdopterin biosynthesis in Vasconcelosia minhoensis LEGE 07310

Class: Cofactor biosynthesis. Proteins placed by automatic annotation (unreviewed entries).

Member: molybdopterin molybdotransferase (EC 2.10.1.1). Genes: IQ241_10650 (A0A8J7DN73)
  adenylyl-molybdopterin + molybdate = Mo-molybdopterin + AMP + H(+) [RHEA:35047]
Member: GTP 3',8-cyclase (EC 4.1.99.22). Genes: moaA (IQ241_23970, A0A8J7B0Y6)
  GTP + AH2 + S-adenosyl-L-methionine = (8S)-3',8-cyclo-7,8-dihydroguanosine 5'-triphosphate + 5'-deoxyadenosine + L-methionine + A + H(+) [RHEA:49576]
Member: cyclic pyranopterin monophosphate synthase (EC 4.6.1.17). Genes: moaC (IQ241_16165, A0A8J7AR03)
  (8S)-3',8-cyclo-7,8-dihydroguanosine 5'-triphosphate = cyclic pyranopterin phosphate + diphosphate [RHEA:49580]
Other members. Genes: IQ241_08135 (A0A8J7AGR8), IQ241_13515 (A0A8J7AIP9)
